iMM1865 (Mouse-GEM): Heparan sulfate degradation
Organism: Mus musculus
27 reactions and 6 genes.

reaction | equation | compartment | EC | gene rule | PMID
HSPASEly: Heparan sulfate proteoglycan protease, lysosome (endosome) | H2O + Heparan Sulfate Proteoglycan => Protein-Linked Serine Residue (Glycosaminoglycan Attachment Site) + Heparan Sulfate, Free Chain | lysosome | - | - | -
S6TASE1ly: N-acetylglucosamine-6-sulfatase, lysosomal | H2O + Heparan Sulfate, Free Chain <=> H+ + Sulfate + Heparan Sulfate, Degradation Product 1 | lysosome | - | Gns | -
HS1ly: Heparan-N-sulfatase, lysosomal | H2O + Heparan Sulfate, Degradation Product 1 => H+ + Sulfate + Heparan Sulfate, Degradation Product 2 | lysosome | - | Sgsh | -
HSAT1ly: Heparan-glucosaminide N-acetyltransferase, lysosomal | Acetyl Coenzyme A [cytoplasm] + Heparan Sulfate, Degradation Product 2 [lysosome] => H+ [lysosome] + CoA [cytoplasm] + Heparan Sulfate, Degradation Product 3 [lysosome] | several | - | - | -
GLCNACASE1ly: Alpha-N-acetylglucosaminidase, lysosomal | H2O + Heparan Sulfate, Degradation Product 3 => N-Acetyl-D-Glucosamine + Heparan Sulfate, Degradation Product 4 | lysosome | - | Naglu | -
IDOAASE1ly: Alpha-L-iduronidase, lysosomal | H2O + Heparan Sulfate, Degradation Product 4 => Heparan Sulfate, Degradation Product 5 + L-Iduronate | lysosome | - | Idua | -
S6TASE2ly: N-acetylglucosamine-6-sulfatase, lysosomal | H2O + Heparan Sulfate, Degradation Product 5 <=> H+ + Sulfate + Heparan Sulfate, Degradation Product 6 | lysosome | - | Gns | -
HS2ly: Heparan-N-sulfatase, lysosomal | H2O + Heparan Sulfate, Degradation Product 6 => H+ + Sulfate + Heparan Sulfate, Degradation Product 7 | lysosome | - | Sgsh | -
HSAT2ly: Heparan-glucosaminide N-acetyltransferase, lysosomal | Acetyl Coenzyme A [cytoplasm] + Heparan Sulfate, Degradation Product 7 [lysosome] => H+ [lysosome] + CoA [cytoplasm] + Heparan Sulfate, Degradation Product 8 [lysosome] | several | - | - | -
GLCNACASE2ly: Alpha-N-acetylglucosaminidase, lysosomal | H2O + Heparan Sulfate, Degradation Product 8 => N-Acetyl-D-Glucosamine + Heparan Sulfate, Degradation Product 9 | lysosome | - | Naglu | -
GLCAASE1ly: Beta-glucuronidase, lysosomal | H2O + Heparan Sulfate, Degradation Product 9 => D-Glucuronate + Heparan Sulfate, Degradation Product 10 | lysosome | - | Gusb | -
S3TASE1ly: N-acetylglucosamine-3-sulfatase, lysosomal | H2O + Heparan Sulfate, Degradation Product 10 <=> H+ + Sulfate + Heparan Sulfate, Degradation Product 11 | lysosome | - | - | -
S6TASE3ly: N-acetylglucosamine-6-sulfatase, lysosomal | H2O + Heparan Sulfate, Degradation Product 11 <=> H+ + Sulfate + Heparan Sulfate, Degradation Product 12 | lysosome | - | Gns | -
HS3ly: Heparan-N-sulfatase, lysosomal | H2O + Heparan Sulfate, Degradation Product 12 => H+ + Sulfate + Heparan Sulfate, Degradation Product 13 | lysosome | - | Sgsh | -
HSAT3ly: Heparan-glucosaminide N-acetyltransferase, lysosomal | Acetyl Coenzyme A [cytoplasm] + Heparan Sulfate, Degradation Product 13 [lysosome] => H+ [lysosome] + CoA [cytoplasm] + Heparan Sulfate, Degradation Product 14 [lysosome] | several | - | - | -
GLCNACASE3ly: Alpha-N-acetylglucosaminidase, lysosomal | H2O + Heparan Sulfate, Degradation Product 14 => N-Acetyl-D-Glucosamine + Heparan Sulfate, Degradation Product 15 | lysosome | - | Naglu | -
S2TASE1ly: Iduronate-2-sulfatase, lysosomal | H2O + Heparan Sulfate, Degradation Product 15 => H+ + Sulfate + Heparan Sulfate, Degradation Product 16 | lysosome | - | Ids | -
IDOAASE2ly: Alpha-L-iduronidase, lysosomal | H2O + Heparan Sulfate, Degradation Product 16 => L-Iduronate + Heparan Sulfate, Degradation Product 17 | lysosome | - | Idua | -
S3TASE2ly: N-acetylglucosamine-3-sulfatase, lysosomal | H2O + Heparan Sulfate, Degradation Product 17 <=> H+ + Sulfate + Heparan Sulfate, Degradation Product 18 | lysosome | - | - | -
HS4ly: Heparan-N-sulfatase, lysosomal | H2O + Heparan Sulfate, Degradation Product 18 => H+ + Sulfate + Heparan Sulfate, Degradation Product 19 | lysosome | - | Sgsh | -
HSAT4ly: Heparan-glucosaminide N-acetyltransferase, lysosomal | Acetyl Coenzyme A [cytoplasm] + Heparan Sulfate, Degradation Product 19 [lysosome] => H+ [lysosome] + CoA [cytoplasm] + Heparan Sulfate, Degradation Product 20 [lysosome] | several | - | - | -
GLCNACASE4ly: Alpha-N-acetylglucosaminidase, lysosomal | H2O + Heparan Sulfate, Degradation Product 20 => N-Acetyl-D-Glucosamine + Idoa2S-Beta-1,4-GlcNac(3S)-Alpha-1,4-Glca-Beta-1,3-Gal-Beta-1,3-Gal-Beta-1,4-Xylose | lysosome | - | Naglu | -
S2TASE2ly: Iduronate-2-sulfatase, lysosomal | H2O + Idoa2S-Beta-1,4-GlcNac(3S)-Alpha-1,4-Glca-Beta-1,3-Gal-Beta-1,3-Gal-Beta-1,4-Xylose => H+ + Sulfate + Idoa-Beta-1,4-GlcNac(3S)-Alpha-1,4-Glca-Beta-1,3-Gal-Beta-1,3-Gal-Beta-1,4-Xylose | lysosome | - | Ids | -
IDOAASE3ly: Alpha-L-iduronidase, lysosomal | H2O + Idoa-Beta-1,4-GlcNac(3S)-Alpha-1,4-Glca-Beta-1,3-Gal-Beta-1,3-Gal-Beta-1,4-Xylose => L-Iduronate + GlcNac(3S)-Alpha-1,4-Glca-Beta-1,3-Gal-Beta-1,3-Gal-Beta-1,4-Xylose | lysosome | - | Idua | -
S3TASE3ly: N-acetylglucosamine-3-sulfatase, lysosomal | H2O + GlcNac(3S)-Alpha-1,4-Glca-Beta-1,3-Gal-Beta-1,3-Gal-Beta-1,4-Xylose <=> H+ + Sulfate + GlcNac-Glca-(Gal)2-Xyl | lysosome | - | - | -
GLCNACASE5ly: Alpha-N-acetylglucosaminidase, lysosomal | H2O + GlcNac-Glca-(Gal)2-Xyl => N-Acetyl-D-Glucosamine + Glca-Beta-1,3-Gal-Beta-1,3-Gal-Beta-1,4-Xylose | lysosome | - | Naglu | -
LINKDEG1ly: Degradation of proteoglycan linkage region, lysosomal | 3 H2O + Glca-Beta-1,3-Gal-Beta-1,3-Gal-Beta-1,4-Xylose => 2 D-Galactose + D-Glucuronate + Aldehydo-D-Xylose | lysosome | - | - | -

Genes: Gusb, Naglu, Sgsh, Idua, Ids, Gns